Organism: Cellulophaga algicola DSM 14237. Proteins placed by automatic annotation (unreviewed entries).

Sub-pathway: sn-glycerol 3-phosphate from glycerol
Step 1 of 1: glycerol kinase (EC 2.7.1.30). Genes: glpK (Celal_0754, E6XE23)
  glycerol + ATP = sn-glycerol 3-phosphate + ADP + H(+) [RHEA:21644]

Pathway: glycerol degradation via glycerol kinase pathway (polyol metabolism) in Cellulophaga algicola DSM 14237.
